S-adenosyl-L-methionine biosynthesis in Ruminiclostridium herbifermentans

Class: Amino-acid biosynthesis. Proteins placed by automatic annotation (unreviewed entries).

Sub-pathway: S-adenosyl-L-methionine from L-methionine
Step 1 of 1: methionine adenosyltransferase (EC 2.5.1.6). Genes: metK (EHE19_016635, A0A4U7J7C7), metK (EHE19_000635, A0A4U7JIS3), metK (EHE19_015720, A0A7H1VLP8)
  L-methionine + ATP + H2O = S-adenosyl-L-methionine + phosphate + diphosphate [RHEA:21080]
